# Quorum sensing - Psychrosphaera ytuae
KEGG pathway psym02024
Organism: Psychrosphaera ytuae (Prokaryotes > Bacteria > other Gammaproteobacteria > Psychrosphaera)
Projected from a reference pathway through KEGG orthologs, so not all of it need apply to this organism.
Class: Cellular Processes > Cellular community - prokaryotes

## Interactions and regulation (reference wiring, genes placed by orthology)
- luxS is linked to R-THMF (relation type not given).

## Genes
- luxS (J1N51_12980): S-ribosylhomocysteine lyase [K07173; EC 4.4.1.21]
- hfq (J1N51_10670): RNA chaperone Hfq [K03666]
- J1N51_01575: anthranilate synthase component 1 [K01657; EC 4.1.3.27]
- J1N51_01570: aminodeoxychorismate/anthranilate synthase component II [K01658; EC 4.1.3.27]
- J1N51_02185: 3-deoxy-7-phosphoheptulonate synthase class II [K01626; EC 2.5.1.54]
- J1N51_09920: ABC transporter substrate-binding protein [K01999]
- J1N51_11345: cadherin-like domain-containing protein [K20276]
- fadD (J1N51_05035): long-chain-fatty-acid--CoA ligase FadD [K01897; EC 6.2.1.3]
- J1N51_13640: AMP-binding protein [K01897; EC 6.2.1.3]
- J1N51_13435: transcriptional repressor [K09823]
- ribA (J1N51_03240): GTP cyclohydrolase II RibA [K01497; EC 3.5.4.25]
- ribD (J1N51_14230): bifunctional diaminohydroxyphosphoribosylaminopyrimidine deaminase/5-amino-6-(5-phosphoribosylamino)uracil reductase RibD [K11752; EC 3.5.4.26, 1.1.1.193]
- J1N51_06165: TolC family protein [K18139]
- yidC (J1N51_09385): membrane protein insertase YidC [K03217]
- J1N51_04920: S8 family serine peptidase [K14645; EC 3.4.21.-]
- secE (J1N51_08505): preprotein translocase subunit SecE [K03073]
- secG (J1N51_05330): preprotein translocase subunit SecG [K03075]
- secY (J1N51_08615): preprotein translocase subunit SecY [K03076]
- yajC (J1N51_06770): preprotein translocase subunit YajC [K03210]
- secA (J1N51_12880): preprotein translocase subunit SecA [K03070; EC 7.4.2.8]
- ftsY (J1N51_07560): signal recognition particle-docking protein FtsY [K03110]
- secB (J1N51_07510): protein-export chaperone SecB [K03071]
- ffh (J1N51_06380): signal recognition particle protein [K03106; EC 3.6.5.4]
